Fatty acid synthesis in Vibrio tubiashii ATCC 19109
Subsystem of EMBL GEMs Vibrio tubiashii ATCC 19109, a genome-scale metabolic model of Vibrio tubiashii ATCC 19109. It holds 3 reactions and 2 genes.
The model file names no subsystems; reactions are grouped by the subsystem or pathway that their identifiers have in BiGG, VMH, KEGG or MetaCyc, so a group may be only a fragment of its pathway.

- Acetyl-CoA + 23 H+ + 8 Malonyl-CoA + 16 Nicotinamide adenine dinucleotide phosphate - reduced -> 8 CO2 + 9 Coenzyme A + 7 H2O + 16 Nicotinamide adenine dinucleotide phosphate + Octadecanoate (n-C18:0) in the cytosol. B-ketoacyl synthetase (octadecanoate) (EC 2.3.1.41), encoded by IX91_RS20215 [WP_004743133_1] and IX91_RS16280 [WP_004744620_1].
- Acetyl-CoA + 22 H+ + 8 Malonyl-CoA + 15 Nicotinamide adenine dinucleotide phosphate - reduced -> 8 CO2 + 9 Coenzyme A + 7 H2O + 15 Nicotinamide adenine dinucleotide phosphate + Octadecenoate (n-C18:1) in the cytosol. B-ketoacyl synthetase (n-C18:1), encoded by IX91_RS20215 [WP_004743133_1] and IX91_RS16280 [WP_004744620_1].
- Acetyl-CoA + 19 H+ + 7 Malonyl-CoA + 13 Nicotinamide adenine dinucleotide phosphate - reduced -> 7 CO2 + 8 Coenzyme A + 6 H2O + Hexadecenoate (n-C16:1) + 13 Nicotinamide adenine dinucleotide phosphate in the cytosol. B-ketoacyl synthetase (n-C16:1), encoded by IX91_RS20215 [WP_004743133_1] and IX91_RS16280 [WP_004744620_1].

Genes: IX91_RS20215, IX91_RS16280